CDP-diacylglycerol biosynthesis in Lynx pardinus

Class: Phospholipid metabolism. Proteins placed by automatic annotation (unreviewed entries).

Sub-pathway: CDP-diacylglycerol from sn-glycerol 3-phosphate
Step 1 of 3: glycerol-3-phosphate 1-O-acyltransferase (EC 2.3.1.15). Genes: LYPA_23C014950 (A0A485N5E5)
  sn-glycerol 3-phosphate + an acyl-CoA = a 1-acyl-sn-glycero-3-phosphate + CoA [RHEA:15325]
  sn-glycerol 3-phosphate + hexadecanoyl-CoA = 1-hexadecanoyl-sn-glycero-3-phosphate + CoA [RHEA:35723]
  sn-glycerol 3-phosphate + (9Z)-octadecenoyl-CoA = 1-(9Z-octadecenoyl)-sn-glycero-3-phosphate + CoA [RHEA:37199]
  dodecanoyl-CoA + sn-glycerol 3-phosphate = 1-dodecanoyl-sn-glycerol 3-phosphate + CoA [RHEA:35727]
  (9Z,12Z)-octadecadienoyl-CoA + sn-glycerol 3-phosphate = 1-(9Z,12Z)-octadecadienoyl-sn-glycero-3-phosphate + CoA [RHEA:37203]
  sn-glycerol 3-phosphate + octadecanoyl-CoA = 1-octadecanoyl-sn-glycero-3-phosphate + CoA [RHEA:37195]
  1-acyl-sn-glycero-3-phospho-(1'-sn-glycerol) + an acyl-CoA = a 1,2-diacyl-sn-glycero-3-phospho-(1'-sn-glycerol) + CoA [RHEA:33203]
Step 3 of 3: phosphatidate cytidylyltransferase (EC 2.7.7.41). Genes: LYPA_23C004284 (A0A485MGS9)
  a 1,2-diacyl-sn-glycero-3-phosphate + CTP + H(+) = a CDP-1,2-diacyl-sn-glycerol + diphosphate [RHEA:16229]
Step 3 of 3: phosphatidate cytidylyltransferase (EC 2.7.7.41). Genes: LYPA_23C019028 (A0A485MG13)
  a 1,2-diacyl-sn-glycero-3-phosphate + CTP + H(+) = a CDP-1,2-diacyl-sn-glycerol + diphosphate [RHEA:16229]
  1-octadecanoyl-2-(9Z-octadecenoyl)-sn-glycero-3-phosphate + CTP + H(+) = 1-octadecanoyl-2-(9Z-octadecenoyl)-sn-glycero-3-cytidine-5'-diphosphate + diphosphate [RHEA:45664]
  1-octadecanoyl-2-(9Z,12Z-octadecadienoyl)-sn-glycero-3-phosphate + CTP + H(+) = 1-octadecanoyl-2-(9Z,12Z-octadecadienoyl)-sn-glycero-3-cytidine-5'-diphosphate + diphosphate [RHEA:45660]
  1,2-di-(9Z,12Z-octadecadienoyl)-sn-glycero-3-phosphate + CTP + H(+) = 1,2-di-(9Z,12Z-octadecadienoyl)-sn-glycero-3-cytidine-5'-diphosphate + diphosphate [RHEA:45672]
  1,2-di-(5Z,8Z,11Z,14Z)-eicosatetraenoyl-sn-glycero-3-phosphate + CTP + H(+) = 1,2-di-(5Z,8Z,11Z,14Z-eicosatetraenoyl)-sn-glycero-3-cytidine-5'-diphosphate + diphosphate [RHEA:45656]
  1-hexadecanoyl-2-(5Z,8Z,11Z,14Z-eicosatetraenoyl)-sn-glycero-3-phosphate + CTP + H(+) = 1-hexadecanoyl-2-(5Z,8Z,11Z,14Z-eicosatetraenoyl)-sn-glycero-3-cytidine-5'-diphosphate + diphosphate [RHEA:45652]
  1-octadecanoyl-2-(5Z,8Z,11Z,14Z-eicosatetraenoyl)-sn-glycero-3-phosphate + CTP + H(+) = 1-octadecanoyl-2-(5Z,8Z,11Z,14Z-eicosatetraenoyl)-sn-glycero-3-cytidine-5'-diphosphate + diphosphate [RHEA:45648]
  1-octadecanoyl-2-(4Z,7Z,10Z,13Z,16Z,19Z-docosahexaenoyl)-sn-glycero-3-phosphate + CTP + H(+) = 1-octadecanoyl-2-(4Z,7Z,10Z,13Z,16Z,19Z-docosahexaenoyl)-sn-glycero-3-cytidine-5'-diphosphate + diphosphate [RHEA:45668]
  1,2-di-(9Z-octadecenoyl)-sn-glycero-3-phosphate + CTP + H(+) = 1,2-di-(9Z-octadecenoyl)-sn-glycero-3-cytidine-5'-diphosphate + diphosphate [RHEA:45676]
Step 3 of 3: phosphatidate cytidylyltransferase (EC 2.7.7.41). Genes: LYPA_23C001189 (A0A485P721)
  a 1,2-diacyl-sn-glycero-3-phosphate + CTP + H(+) = a CDP-1,2-diacyl-sn-glycerol + diphosphate [RHEA:16229]
  1,2-di-(9Z,12Z-octadecadienoyl)-sn-glycero-3-phosphate + CTP + H(+) = 1,2-di-(9Z,12Z-octadecadienoyl)-sn-glycero-3-cytidine-5'-diphosphate + diphosphate [RHEA:45672]
  1-octadecanoyl-2-(5Z,8Z,11Z,14Z-eicosatetraenoyl)-sn-glycero-3-phosphate + CTP + H(+) = 1-octadecanoyl-2-(5Z,8Z,11Z,14Z-eicosatetraenoyl)-sn-glycero-3-cytidine-5'-diphosphate + diphosphate [RHEA:45648]
  1-octadecanoyl-2-(9Z,12Z-octadecadienoyl)-sn-glycero-3-phosphate + CTP + H(+) = 1-octadecanoyl-2-(9Z,12Z-octadecadienoyl)-sn-glycero-3-cytidine-5'-diphosphate + diphosphate [RHEA:45660]
  1-octadecanoyl-2-(9Z-octadecenoyl)-sn-glycero-3-phosphate + CTP + H(+) = 1-octadecanoyl-2-(9Z-octadecenoyl)-sn-glycero-3-cytidine-5'-diphosphate + diphosphate [RHEA:45664]
  1,2-di-(5Z,8Z,11Z,14Z)-eicosatetraenoyl-sn-glycero-3-phosphate + CTP + H(+) = 1,2-di-(5Z,8Z,11Z,14Z-eicosatetraenoyl)-sn-glycero-3-cytidine-5'-diphosphate + diphosphate [RHEA:45656]
  1-hexadecanoyl-2-(5Z,8Z,11Z,14Z-eicosatetraenoyl)-sn-glycero-3-phosphate + CTP + H(+) = 1-hexadecanoyl-2-(5Z,8Z,11Z,14Z-eicosatetraenoyl)-sn-glycero-3-cytidine-5'-diphosphate + diphosphate [RHEA:45652]
  1-octadecanoyl-2-(4Z,7Z,10Z,13Z,16Z,19Z-docosahexaenoyl)-sn-glycero-3-phosphate + CTP + H(+) = 1-octadecanoyl-2-(4Z,7Z,10Z,13Z,16Z,19Z-docosahexaenoyl)-sn-glycero-3-cytidine-5'-diphosphate + diphosphate [RHEA:45668]
  1,2-di-(9Z-octadecenoyl)-sn-glycero-3-phosphate + CTP + H(+) = 1,2-di-(9Z-octadecenoyl)-sn-glycero-3-cytidine-5'-diphosphate + diphosphate [RHEA:45676]

Not placed at a step:
Other members. Genes: LYPA_23C004284 (A0A485MGK8)
